DTDP-L-rhamnose biosynthesis in Anaerostipes caccae L1-92

Class: Carbohydrate biosynthesis. Proteins placed by automatic annotation (unreviewed entries).

Member: dTDP-4-dehydrorhamnose 3,5-epimerase (EC 5.1.3.13). Genes: rfbC (ANACAC_02895, B0MHD3)
  dTDP-4-dehydro-6-deoxy-alpha-D-glucose = dTDP-4-dehydro-beta-L-rhamnose [RHEA:16969]
Other members. Genes: rfbD (ANACAC_02894, B0MHD2)
